RNA polymerase in Miltoncostaea marina SCSIO 60955

Genome GCF_018141525.1 (Actinomycetota); 6 of 16 orthologous groups present.

- RpoA, DNA-directed RNA polymerase, alpha subunit/40 kD subunit (COG0202): ITJ85_RS13895 (WP_217913702.1, 313 aa)
- RpoB, DNA-directed RNA polymerase, beta subunit/140 kD subunit (COG0085): ITJ85_RS14100 (WP_246496270.1, 1256 aa)
- RpoC, DNA-directed RNA polymerase, beta' subunit/160 kD subunit (COG0086): ITJ85_RS17285 (WP_246496269.1, 1522 aa)
- RpoD, DNA-directed RNA polymerase, sigma subunit (sigma70/sigma32) (COG0568): ITJ85_RS03255 (WP_217914925.1, 367 aa), ITJ85_RS03630 (WP_217914997.1, 361 aa), ITJ85_RS04235 (WP_217915113.1, 156 aa), ITJ85_RS05285 (WP_246496369.1, 312 aa), ITJ85_RS07915 (WP_217915814.1, 360 aa)
- RpoE, DNA-directed RNA polymerase specialized sigma subunit, sigma24 family (COG1595): ITJ85_RS00395 (WP_217914379.1, 420 aa), ITJ85_RS00720 (WP_217914444.1, 648 aa), ITJ85_RS02870 (WP_217914850.1, 333 aa), ITJ85_RS04070 (WP_217915083.1, 234 aa), ITJ85_RS04250 (WP_217915116.1, 156 aa), ITJ85_RS04380 (WP_217915140.1, 321 aa), ITJ85_RS06025 (WP_217915453.1, 196 aa), ITJ85_RS06365 (WP_217915519.1, 208 aa), ITJ85_RS11295 (WP_217913206.1, 196 aa), ITJ85_RS12400 (WP_217913418.1, 290 aa), ITJ85_RS15150 (WP_217913939.1, 229 aa), ITJ85_RS15315 (WP_217913971.1, 217 aa), ITJ85_RS17380 (WP_217913030.1, 511 aa)
- FliA, DNA-directed RNA polymerase specialized sigma subunit (COG1191): ITJ85_RS12020 (WP_217913343.1, 272 aa), ITJ85_RS13615 (WP_217913650.1, 245 aa), ITJ85_RS14920 (WP_217913895.1, 264 aa)
Not found in this genome: RpoE (COG3343), RpoEps (COG5503), RpoF (COG1460), RpoN (COG1508), RpoZ (COG1758), RPB5 (COG2012), RPB7 (COG1095), RPB9 (COG1594), RPB11 (COG1761), RPC10 (COG1996)
